Complex: Predicted complex RPL13A-RPL28-RPL36B-RPS16B
Organism: Saccharomyces cerevisiae S288C
Complex Portal accession: CPX-27607

Components:
- RPL36B (Large ribosomal subunit protein eL36B, UniProt O14455)
- RPL28 (Large ribosomal subunit protein uL15, UniProt P02406)
- RPS16B (Small ribosomal subunit protein uS9B, UniProt P0CX52)
- RPL13A (Large ribosomal subunit protein eL13A, UniProt Q12690)

Evidence: machine learning method evidence used in automatic assertion (ECO:0008004)